Organism: Setaria viridis
Source: MapMan bin assignment (PLAZA 5.0)

Genes assigned to this bin (8):
LOC117852380, LOC117846987, LOC117839783, LOC117852092, LOC117857739, LOC117839472, LOC117856777, LOC117854717

MapMan bin: Protein modification > phosphorylation > CMGC protein kinase superfamily > protein kinase (GSK)
Identifier: 18.4.3.4
Parent bin: Protein modification > phosphorylation > CMGC protein kinase superfamily
